A KEGG organism pathway
Organism: Magnetococcus marinus (Prokaryotes > Bacteria > other Pseudomonadota > Magnetococcus)
Derived from the reference map by orthology, which does not show that the pathway is active here.

Reaction sequence 1:
(1) D-Fructose 6-phosphate => D-Glucosamine 6-phosphate. L-Glutamine + D-Fructose 6-phosphate <=> L-Glutamate + D-Glucosamine 6-phosphate (R00768, EC 2.6.1.16). Catalysed by glutamine---fructose-6-phosphate transaminase (isomerizing): Mmc1_3455.
(2) D-Glucosamine 6-phosphate <=> alpha-D-Glucosamine 1-phosphate. alpha-D-Glucosamine 1-phosphate <=> D-Glucosamine 6-phosphate (R02060, EC 5.4.2.10). Catalysed by phosphoglucosamine mutase: Mmc1_0360.
(3) alpha-D-Glucosamine 1-phosphate => N-Acetyl-alpha-D-glucosamine 1-phosphate. Acetyl-CoA + alpha-D-Glucosamine 1-phosphate <=> CoA + N-Acetyl-alpha-D-glucosamine 1-phosphate (R05332, EC 2.3.1.157). Catalysed by bifunctional UDP-N-acetylglucosamine pyrophosphorylase / glucosamine-1-phosphate N-acetyltransferase: Mmc1_3456.
(4) N-Acetyl-alpha-D-glucosamine 1-phosphate => UDP-N-acetyl-alpha-D-glucosamine. UTP + N-Acetyl-alpha-D-glucosamine 1-phosphate <=> Diphosphate + UDP-N-acetyl-alpha-D-glucosamine (R00416, EC 2.7.7.23). Catalysed by bifunctional UDP-N-acetylglucosamine pyrophosphorylase / glucosamine-1-phosphate N-acetyltransferase: Mmc1_3456.
(5) UDP-N-acetyl-alpha-D-glucosamine => UDP-N-acetyl-3-(1-carboxyvinyl)-D-glucosamine. Phosphoenolpyruvate + UDP-N-acetyl-alpha-D-glucosamine <=> UDP-N-acetyl-3-(1-carboxyvinyl)-D-glucosamine + Orthophosphate (R00660, EC 2.5.1.7). Catalysed by UDP-N-acetylglucosamine 1-carboxyvinyltransferase: Mmc1_1221.
(6) UDP-N-acetyl-3-(1-carboxyvinyl)-D-glucosamine => UDP-N-acetylmuramate. UDP-N-acetylmuramate + NAD+ <=> UDP-N-acetyl-3-(1-carboxyvinyl)-D-glucosamine + NADH + H+ (R03191, EC 1.3.1.98). Catalysed by UDP-N-acetylmuramate dehydrogenase: Mmc1_0751. Alternatively: UDP-N-acetylmuramate + NADP+ <=> UDP-N-acetyl-3-(1-carboxyvinyl)-D-glucosamine + NADPH + H+ (R03192, EC 1.3.1.98). Catalysed by UDP-N-acetylmuramate dehydrogenase: Mmc1_0751.

Reaction sequence 2:
(1) UDP-glucose => UDP-glucuronate. UDP-glucose + H2O + 2 NAD+ <=> UDP-glucuronate + 2 NADH + 2 H+ (R00286, EC 1.1.1.22). Catalysed by UDPglucose 6-dehydrogenase: Mmc1_0333.
(2) UDP-glucuronate => UDP-D-xylose. UDP-glucuronate <=> UDP-D-xylose + CO2 (R01384, EC 4.1.1.35). Catalysed by UDP-glucuronate decarboxylase: Mmc1_1535.
(3) UDP-D-xylose <=> UDP-L-arabinose. UDP-L-arabinose <=> UDP-D-xylose (R01473, EC 5.1.3.5). Catalysed by UDP-arabinose 4-epimerase: Mmc1_0768.

Reaction sequence 3:
(1) D-Fructose 6-phosphate <=> D-Mannose 6-phosphate. D-Mannose 6-phosphate <=> D-Fructose 6-phosphate (R00772, EC 5.3.1.8). Catalysed by mannose-1-phosphate guanylyltransferase / mannose-6-phosphate isomerase: Mmc1_0913.
(2) D-Mannose 6-phosphate <=> D-Mannose 1-phosphate (R01818, EC 5.4.2.8). Catalysed by phosphomannomutase / phosphoglucomutase: Mmc1_0332.
(3) D-Mannose 1-phosphate <=> GDP-mannose. GTP + D-Mannose 1-phosphate <=> Diphosphate + GDP-mannose (R00885, EC 2.7.7.13). Catalysed by mannose-1-phosphate guanylyltransferase: Mmc1_0612; mannose-1-phosphate guanylyltransferase / mannose-6-phosphate isomerase: Mmc1_0913.
(4) GDP-mannose => GDP-4-dehydro-6-deoxy-D-mannose. GDP-mannose <=> GDP-4-dehydro-6-deoxy-D-mannose + H2O (R00888, EC 4.2.1.47). Catalysed by GDPmannose 4,6-dehydratase: Mmc1_1429, Mmc1_2435.
(5) GDP-4-dehydro-6-deoxy-D-mannose => GDP-4-amino-4,6-dideoxy-alpha-D-mannose. GDP-4-amino-4,6-dideoxy-alpha-D-mannose + 2-Oxoglutarate <=> GDP-4-dehydro-6-deoxy-D-mannose + L-Glutamate (R10460, EC 2.6.1.102). Catalysed by perosamine synthetase: Mmc1_0563.

Reaction sequence 4 (genes listed for only part of it):
(1) 1,6-Anhydro-N-acetyl-beta-muramate => N-Acetylmuramic acid 6-phosphate. ATP + 1,6-Anhydro-N-acetyl-beta-muramate + H2O <=> ADP + N-Acetylmuramic acid 6-phosphate (R12755, EC 2.7.1.170). Catalysed by anhydro-N-acetylmuramic acid kinase: Mmc1_2334.
(2) N-Acetylmuramic acid 6-phosphate => N-Acetylmuramate. Reaction R11785. No gene is listed for this step.
(3) N-Acetylmuramate => N-Acetylmuramic acid alpha-1-phosphate. N-Acetylmuramate + ATP <=> N-Acetylmuramic acid alpha-1-phosphate + ADP (R11024, EC 2.7.1.221). Catalysed by N-acetylmuramate 1-kinase: Mmc1_0962.
(4) N-Acetylmuramic acid alpha-1-phosphate => UDP-N-acetylmuramate. N-Acetylmuramic acid alpha-1-phosphate + UTP <=> UDP-N-acetylmuramate + Diphosphate (R11025, EC 2.7.7.99). Catalysed by N-acetyl-alpha-D-muramate 1-phosphate uridylyltransferase: Mmc1_0963.

Reaction sequence 5 (genes listed for only part of it):
(1) alpha-D-Glucose => alpha-D-Glucose 6-phosphate. Reaction R01786 or R02189. No gene is listed for this step.
(2) alpha-D-Glucose 6-phosphate <=> D-Glucose 1-phosphate. D-Glucose 1-phosphate <=> alpha-D-Glucose 6-phosphate (R00959, EC 5.4.2.2). Catalysed by phosphoglucomutase: Mmc1_3433; phosphomannomutase / phosphoglucomutase: Mmc1_0332.
(3) D-Glucose 1-phosphate <=> UDP-glucose. UTP + D-Glucose 1-phosphate <=> Diphosphate + UDP-glucose (R00289, EC 2.7.7.9). Catalysed by UTP--glucose-1-phosphate uridylyltransferase: Mmc1_0335.

Further reactions:
UDP-glucuronate <=> UDP-D-galacturonate (R01385, EC 5.1.3.6). Catalysed by UDP-glucuronate 4-epimerase: Mmc1_2116.
UDP-glucose <=> UDP-alpha-D-galactose (R00291, EC 5.1.3.2). Catalysed by UDP-glucose 4-epimerase: Mmc1_0160, Mmc1_1063.
UDP-N-acetyl-alpha-D-glucosamine <=> UDP-N-acetyl-D-mannosamine (R00420, EC 5.1.3.14). Catalysed by UDP-N-acetylglucosamine 2-epimerase (non-hydrolysing): Mmc1_0561, Mmc1_0587.
N-Acetyl-D-glucosamine => N-Acetyl-alpha-D-glucosamine 1-phosphate. N-Acetyl-D-glucosamine + ATP <=> N-Acetyl-alpha-D-glucosamine 1-phosphate + ADP (R08968, EC 2.7.1.162, 2.7.1.-). Catalysed by N-acetylmuramate 1-kinase: Mmc1_0962.
Chitobiose => N-Acetyl-D-glucosamine. Chitobiose + H2O <=> 2 N-Acetyl-D-glucosamine (R00022, EC 3.2.1.52). Catalysed by beta-N-acetylhexosaminidase: Mmc1_1631.
alpha-D-Glucose 6-phosphate <=> beta-D-Fructose 6-phosphate (R02740, EC 5.3.1.9). Catalysed by glucose-6-phosphate isomerase: Mmc1_1935.
alpha-D-Glucose 6-phosphate <=> D-Fructose 6-phosphate (R13199, EC 5.3.1.9). Catalysed by glucose-6-phosphate isomerase: Mmc1_1935.
D-Glucose 1-phosphate <=> ADP-glucose. ATP + D-Glucose 1-phosphate <=> Diphosphate + ADP-glucose (R00948, EC 2.7.7.27). Catalysed by glucose-1-phosphate adenylyltransferase: Mmc1_1522.
D-Glucose 1-phosphate => dTDP-glucose. dTTP + D-Glucose 1-phosphate <=> Diphosphate + dTDP-glucose (R02328, EC 2.7.7.24). Catalysed by glucose-1-phosphate thymidylyltransferase: Mmc1_1406.
D-Fructose => D-Fructose 6-phosphate. ATP + D-Fructose <=> ADP + D-Fructose 6-phosphate (R00760, EC 2.7.1.4). Catalysed by fructokinase: Mmc1_0940.

This pathway is Amino sugar and nucleotide sugar metabolism - Magnetococcus marinus.
KEGG pathway mgm00520
Class: Metabolism > Glycan biosynthesis and metabolism

Modules complete in this genome:
UDP-GlcNAc biosynthesis, prokaryotes, Fru-6P => UDP-GlcNAc (M00909)
UDP-MurNAc biosynthesis, Fru-6P => UDP-MurNAc (M00995)
UDP-Xyl/L-Ara biosynthesis, UDP-Glc => UDP-Xyl => UDP-L-Ala (M00997)
UDP-GlcA/GalA biosynthesis, UDP-Glc => UDP-GlcA => UDP-GalA (M00999)
GDP-D-Rha4N biosynthesis, Fru-6P => GDP-D-Rha4N (M01006)
GDP-Man biosynthesis, Fru-6P => GDP-Man (M01000)
